Pathway: alpha-Linolenic acid metabolism - Mangrovimonas sp. YM274
KEGG pathway mang00592
Organism: Mangrovimonas sp. YM274 (Prokaryotes > Bacteria > Bacteroidota > Mangrovimonas)
Projected from a reference pathway through KEGG orthologs, so not all of it need apply to this organism.
Class: Metabolism > Lipid metabolism

## Reactions
3-Oxo-OPC8-CoA => OPC6-CoA. OPC6-CoA + Acetyl-CoA <=> CoA + 3-Oxo-OPC8-CoA (R07891, EC 2.3.1.16). Catalysed by acetyl-CoA acyltransferase: RBH95_06070.
3-Oxo-OPC6-CoA => OPC4-CoA. OPC4-CoA + Acetyl-CoA <=> CoA + 3-Oxo-OPC6-CoA (R07895, EC 2.3.1.16). Catalysed by acetyl-CoA acyltransferase: RBH95_06070.
3-Oxo-OPC4-CoA => (+)-7-Isojasmonic acid CoA. (+)-7-Isojasmonic acid CoA + Acetyl-CoA <=> CoA + 3-Oxo-OPC4-CoA (R07899, EC 2.3.1.16). Catalysed by acetyl-CoA acyltransferase: RBH95_06070.
